# RNA processing > pre-mRNA splicing > U1/U2/U4/U5-associated Sm accessory ribonucleoprotein complex

Organism: Durio zibethinus
Source: MapMan bin assignment (PLAZA 5.0)

RNA processing > pre-mRNA splicing > U1/U2/U4/U5-associated Sm accessory ribonucleoprotein complex > component Sm-B (1):
Duzib160G0857

RNA processing > pre-mRNA splicing > U1/U2/U4/U5-associated Sm accessory ribonucleoprotein complex > component Sm-D1 (4):
- Duzib138G0852
- Duzib138G1649
- Duzib177G0571
- Duzib133G0526

RNA processing > pre-mRNA splicing > U1/U2/U4/U5-associated Sm accessory ribonucleoprotein complex > component Sm-D2 (3):
Duzib133G0506, Duzib248G0729, Duzib251G0676

RNA processing > pre-mRNA splicing > U1/U2/U4/U5-associated Sm accessory ribonucleoprotein complex > component Sm-D3 (3):
Duzib041G0259 Duzib093G1878 Duzib116G0833

RNA processing > pre-mRNA splicing > U1/U2/U4/U5-associated Sm accessory ribonucleoprotein complex > component Sm-E (2):
Duzib150G0286, Duzib168G1637

RNA processing > pre-mRNA splicing > U1/U2/U4/U5-associated Sm accessory ribonucleoprotein complex > component Sm-F (2):
Duzib170G0038, Duzib168G1165

RNA processing > pre-mRNA splicing > U1/U2/U4/U5-associated Sm accessory ribonucleoprotein complex > component Sm-G (3):
Duzib106G0061 Duzib128G1396 Duzib093G1701

Identifier: 16.2.2
Parent bin: RNA processing > pre-mRNA splicing
Child terms with annotated genes: RNA processing > pre-mRNA splicing > U1/U2/U4/U5-associated Sm accessory ribonucleoprotein complex > component Sm-B (1); RNA processing > pre-mRNA splicing > U1/U2/U4/U5-associated Sm accessory ribonucleoprotein complex > component Sm-D1 (4); RNA processing > pre-mRNA splicing > U1/U2/U4/U5-associated Sm accessory ribonucleoprotein complex > component Sm-D2 (3); RNA processing > pre-mRNA splicing > U1/U2/U4/U5-associated Sm accessory ribonucleoprotein complex > component Sm-D3 (3); RNA processing > pre-mRNA splicing > U1/U2/U4/U5-associated Sm accessory ribonucleoprotein complex > component Sm-E (2); RNA processing > pre-mRNA splicing > U1/U2/U4/U5-associated Sm accessory ribonucleoprotein complex > component Sm-F (2); RNA processing > pre-mRNA splicing > U1/U2/U4/U5-associated Sm accessory ribonucleoprotein complex > component Sm-G (3)
